Menaquinone biosynthesis in Rhodothalassium salexigens DSM 2132

Class: Quinol/quinone metabolism. Proteins placed by automatic annotation (unreviewed entries).

Sub-pathway: menaquinol from 1,4-dihydroxy-2-naphthoate
Step 2 of 2: demethylmenaquinone methyltransferase (EC 2.1.1.163); 2-methoxy-6-polyprenyl-1,4-benzoquinol methylase (EC 2.1.1.201). Genes: ubiE (EV659_103167, A0A4R2PL24)
  a 2-demethylmenaquinol + S-adenosyl-L-methionine = a menaquinol + S-adenosyl-L-homocysteine + H(+) [RHEA:42640]
  a 2-methoxy-6-(all-trans-polyprenyl)benzene-1,4-diol + S-adenosyl-L-methionine = a 5-methoxy-2-methyl-3-(all-trans-polyprenyl)benzene-1,4-diol + S-adenosyl-L-homocysteine + H(+) [RHEA:28286]

Not placed at a step:
Other members. Genes: EV659_10661 (A0A4R2PF33)
